Lipid metabolism > sphingolipid biosynthesis > sphingoid long-chain base kinase
Malus domestica, MapMan bin assignment (PLAZA 5.0)

Identifier: 5.4.8
Parent bin: Lipid metabolism > sphingolipid biosynthesis

Genes assigned to this bin (2):
- MD13G1000100
- MD16G1005800
